Organism: Homo sapiens

Components:
1. RNASE1 (Ribonuclease pancreatic, UniProt P07998)
2. TSKS (Testis-specific serine kinase substrate, UniProt Q9UJT2)
3. ZNF214 (Zinc finger protein 214, UniProt Q9UL59)

hu.MAP: huMAP3_11262.1
Evidence: machine learning method evidence used in automatic assertion (ECO:0008004)

Complex: Predicted complex RNASE1-TSKS-ZNF214
Complex Portal accession: CPX-21410